L-serine biosynthesis II

Organism: Hordeum vulgare subsp. vulgare
Source: BarleyCyc enzyme list, placed on PMN pathways by enzyme name (computationally predicted pathway/genome database)
The source copy stores no step order; order and directions below are inferred from shared metabolites.

Reaction steps:
1. H2O + 3-phospho-D-glycerate => D-glycerate + phosphate (EC 3.1.3.38; 3-PHOSPHOGLYCERATE-PHOSPHATASE-RXN; location: periplasm (sensu Gram-negative Bacteria))
   no enzyme is linked to this step in the database
2. D-glycerate + NAD(P)+ <=> hydroxypyruvate + NAD(P)H + H+ (EC 1.1.1.81; HYDROXYPYRUVATE-REDUCTASE-RXN)
   enzyme: hydroxypyruvate reductase, encoded by HORVU.MOREX.r3.6HG0538240, HORVU.MOREX.r3.2HG0099900, HORVU.MOREX.r3.2HG0099920, HORVU.MOREX.r3.2HG0099980, HORVU.MOREX.r3.2HG0099990
3. glycine + hydroxypyruvate <=> glyoxylate + L-serine (EC 2.6.1.45; SERINE-GLYOXYLATE-AMINOTRANSFERASE-RXN)
   enzyme: serine-glyoxylate aminotransferase, encoded by HORVU.MOREX.r3.7HG0678990
4. L-alanine + hydroxypyruvate <=> pyruvate + L-serine (EC 2.6.1.51; SERINE--PYRUVATE-AMINOTRANSFERASE-RXN)
   no enzyme is linked to this step in the database
   follows step 2

Genes (6): HORVU.MOREX.r3.6HG0538240, HORVU.MOREX.r3.2HG0099900, HORVU.MOREX.r3.2HG0099920, HORVU.MOREX.r3.2HG0099980, HORVU.MOREX.r3.2HG0099990, HORVU.MOREX.r3.7HG0678990

Identifier: PWY-8011
Synonyms: glycerate–serine pathway
Pathway class: L-serine Biosynthesis
Linked pathways: 3-phospho-D-glycerate -> glycolysis IV (plant cytosol)
Expected taxonomic range: Viridiplantae
Expected taxonomic range: Viridiplantae
References: PMID 29593770, 10970181, 9177031, 21205613, 23098902, 13385257, 4315933

Summary (from the reference record of this pathway):
General Background L-serine biosynthesis is a major metabolic pathway in many organisms. Its end product, L-serine, is not only used in protein synthesis, but also as a precursor for the biosynthesis of glycine, cysteine, tryptophan, and phospholipids. In addition, it directly or indirectly serves as a source of one-carbon units for the biosynthesis of various compounds. Three different L-serine biosynthetic pathways operate in plants. The best studied pathway occurs in relation to photorespiration, where serine is formed from two molecules of glycine. Another pathway, which operates in plastids and forms 3-phosphooxypyruvate as an intermediate, is described in L-serine biosynthesis I. The third pathway, described here, is initiated in the cytosol and involves a (R)-glycerate intermediate. Sbout This Pathway The glycerate–serine pathway is initiated in the cytosol by the enzyme EC 3.1.3.38, 3-phosphoglycerate phosphatase (PGA phosphatase). This enzyme, which has been described in 1971 [PMID 10970181], has not been studied since and the gene encoding it is not known yet. The enzyme has a broad specificity, but 3-phospho-D-glycerate is its preferred substrate. It is confined to the cytosol and is active at low pH (optimum pH 5.9). Its activity was found high in a C4 plant (sorghum), where serine formation via the photorespiratory pathway is very limited due to a low or absent photorespiration. So far PGA phosphatase has only been reported from plants. The second step of the pathway is catalyzed by isoforms of glycerate dehydrogenase/hydroxypyruvate reductases (HPRs). Three isoforms of hydroxypyruvate reductase have been described in plants - a peroxisomal form (HPR1) [PMID 9177031], a cytosolic form (HPR2) [PMID 3548703, 3281657, 16667010, 2039466, 18952776], and a plastidal form (HPR3) [PMID 16666441, 21205613]. While the cytosolic isoform is the most relevant to this cytosolic pathway, it is not impossible that the pathway occurs under certain conditions also in the peroxisome or plastid [PMID 29593770]. Enzymes catalyzing the last step of the pathway, aminotransferases that form L-serine from hydroxypyruvate, exist in the peroxisome, cytosol and plastid [PMID 21205613]. The reaction can proceed with either L-alanine (EC 2.6.1.51, serine—pyruvate transaminase) or glycine (EC 2.6.1.45, serine—glyoxylate transaminase) as the amino group donor. The Arabidopsis enzyme AGT1, which is classified as EC 2.6.1.14, asparagine—oxo-acid transaminase, can transaminate hydroxypyruvate using L-alanine, L-asparagine, glycine and other amino acids [PMID 23098902]. While the first enzyme of the pathway has so far been described only from plants, the later steps of the pathway, resulting in the production of L-serine from (R)-glycerate, have been described from animals [PMID 13385257] and bacteria [PMID 4315933].
